Murein Recycling in Nocardioides halotolerans DSM 19273
Subsystem of EMBL GEMs Nocardioides halotolerans DSM 19273, a genome-scale metabolic model of Nocardioides halotolerans DSM 19273. It holds 11 reactions and 5 genes.
The model file names no subsystems; reactions are grouped by the subsystem or pathway that their identifiers have in BiGG, VMH, KEGG or MetaCyc, so a group may be only a fragment of its pathway.

1. D-alanine-D-alanine dipeptidase, EC 3.4.13.22
   D-Alanyl-D-alanine + H2O -> 2 D-Alanine  (cytosol)
   Genes: WP_084152011.1

2. Murein D,D-endopeptidase (murein3px4p) (periplasm)
   H2O + Two disacharide linked murein units, tripeptide crosslinked tetrapeptide (A2pm->D-ala) (middle of chain) -> Two linked disacharide tetrapeptide and tripeptide murein units (uncrosslinked, middle of chain)  (periplasm)
   Genes: WP_051247787.1

3. Murein lytic transglycosylase (murein3p3p) (periplasm)
   Two linked disacharide tripeptide murein units (uncrosslinked, middle of chain) -> 2 N-Acetyl-D-glucosamine(anhydrous)N-Acetylmuramyl-tripeptide  (periplasm)

4. GlcNAc-anhMurNAc tripeptide transport in via proton symport (periplasm)
   N-Acetyl-D-glucosamine(anhydrous)N-Acetylmuramyl-tripeptide [periplasm] + H+ [periplasm] -> N-Acetyl-D-glucosamine(anhydrous)N-Acetylmuramyl-tripeptide [cytosol] + H+ [cytosol]

5. N-Acetyl-D-glucosamine(anhydrous)N-Acetylmuramyl-tripeptide beta -1,4-N-acetylglucosaminidase
   N-Acetyl-D-glucosamine(anhydrous)N-Acetylmuramyl-tripeptide + H2O -> N-Acetyl-D-glucosamine + 1,6-anhydrous-N-Acetylmuramyl-tripeptide  (cytosol)
   Genes: WP_028650287.1

6. N-acetylglucosamine kinase, EC 2.7.1.59
   N-Acetyl-D-glucosamine + ATP -> N-Acetyl-D-glucosamine 6-phosphate + ADP + H+  (cytosol)

7. Anhydrous-N-Acetylmuramyl-tripeptide amidase
   1,6-anhydrous-N-Acetylmuramyl-tripeptide + H2O -> L-alanine-D-glutamate-meso-2,6-diaminoheptanedioate + 1,6-anhydrous-N-Acetylmuramate  (cytosol)

8. L-alanyl-gamma-D-glutamyl-meso-diaminopimelate hydrolase
   L-alanine-D-glutamate-meso-2,6-diaminoheptanedioate + H2O -> Meso-2,6-Diaminoheptanedioate + L-alanine-D-glutamate  (cytosol)
   Genes: WP_084152186.1

9. L-alanyl-gamma-glutamate epimerase, EC 5.1.1.20
   L-alanine-D-glutamate <-> L-alanine-L-glutamate  (cytosol)
   Genes: WP_084152139.1

10. L-alanyl-gamma-L-glutamate peptidase, EC 3.4.13.18
   L-alanine-L-glutamate + H2O -> L-Alanine + L-Glutamate  (cytosol)

11. 1,6-anhydrous-N-Acetylmuramate kinase
   1,6-anhydrous-N-Acetylmuramate + ATP + H2O -> N-acetylmuramate 6-phosphate + ADP + H+  (cytosol)